Myopia 21, Autosomal Dominant
Mus musculus, Rat Genome Database disease ontology annotations

Identifier: DOID:9003525
Synonyms: MYP21; ZNF644-RELATED CONDITION
Parent terms: is a myopia
Evidence codes: ISO sequence orthology

Genes annotated directly (1):
- Zfp644 (zinc finger protein 644): ISO from OMIM; ISO from ClinVar PMID:25741868
